Tetrahydrofolate interconversion in Nocardia wallacei

Class: One-carbon metabolism. Proteins placed by automatic annotation (unreviewed entries).

Member: glycine hydroxymethyltransferase (EC 2.1.2.1). Genes: glyA (NWFMUON74_11210, A0A7G1KH92)
  (6R)-5,10-methylene-5,6,7,8-tetrahydrofolate + glycine + H2O = (6S)-5,6,7,8-tetrahydrofolate + L-serine [RHEA:15481]
Member: methylenetetrahydrofolate reductase (NADH) (EC 1.5.1.54); methylenetetrahydrofolate reductase [NAD(P)H] (EC 1.5.1.20). Genes: NWFMUON74_48410 (A0A7G1KSY3)
  (6S)-5-methyl-5,6,7,8-tetrahydrofolate + NAD(+) = (6R)-5,10-methylene-5,6,7,8-tetrahydrofolate + NADH + H(+) [RHEA:19821]
Member: methenyltetrahydrofolate cyclohydrolase (EC 3.5.4.9); methylenetetrahydrofolate dehydrogenase (NADP(+)) (EC 1.5.1.5). Genes: folD (NWFMUON74_31410, A0A7G1KNA6)
  (6R)-5,10-methenyltetrahydrofolate + H2O = (6R)-10-formyltetrahydrofolate + H(+) [RHEA:23700]
  (6R)-5,10-methylene-5,6,7,8-tetrahydrofolate + NADP(+) = (6R)-5,10-methenyltetrahydrofolate + NADPH [RHEA:22812]
